Phenylalanine, tyrosine and tryptophan biosynthesis - Pseudomonas quebecensis
KEGG pathway pqe00400
Organism: Pseudomonas quebecensis (Prokaryotes > Bacteria > other Gammaproteobacteria > Pseudomonas)
Projected from a reference pathway through KEGG orthologs, so not all of it need apply to this organism.
Only part of this genome's gene assignments is listed here.
Class: Metabolism > Amino acid metabolism

Shikimate pathway, phosphoenolpyruvate + erythrose-4P => chorismate (module M00022, complete in this genome):
(1) Phosphoenolpyruvate + D-Erythrose 4-phosphate => 2-Dehydro-3-deoxy-D-arabino-heptonate 7-phosphate. Phosphoenolpyruvate + D-Erythrose 4-phosphate + H2O <=> 2-Dehydro-3-deoxy-D-arabino-heptonate 7-phosphate + Orthophosphate (R01826, EC 2.5.1.54). Catalysed by 3-deoxy-7-phosphoheptulonate synthase: OSC50_14660, OSC50_16065, OSC50_16160.
(2) 2-Dehydro-3-deoxy-D-arabino-heptonate 7-phosphate => 3-Dehydroquinate. 2-Dehydro-3-deoxy-D-arabino-heptonate 7-phosphate <=> 3-Dehydroquinate + Orthophosphate (R03083, EC 4.2.3.4). Catalysed by 3-dehydroquinate synthase: aroB (OSC50_22640).
(3) 3-Dehydroquinate <=> 3-Dehydroshikimate. 3-Dehydroquinate <=> 3-Dehydroshikimate + H2O (R03084, EC 4.2.1.10). Catalysed by 3-dehydroquinate dehydratase II: aroQ (OSC50_02605), aroQ (OSC50_21680).
(4) 3-Dehydroshikimate <=> Shikimate. Reaction R02413.
(5) Shikimate => Shikimate 3-phosphate. ATP + Shikimate <=> ADP + Shikimate 3-phosphate (R02412, EC 2.7.1.71). Catalysed by shikimate kinase: aroK (OSC50_22645).
(6) Shikimate 3-phosphate <=> 5-O-(1-Carboxyvinyl)-3-phosphoshikimate. Reaction R03460.
(7) 5-O-(1-Carboxyvinyl)-3-phosphoshikimate => Chorismate. 5-O-(1-Carboxyvinyl)-3-phosphoshikimate <=> Chorismate + Orthophosphate (R01714, EC 4.2.3.5). Catalysed by chorismate synthase: aroC (OSC50_07335).

Tryptophan biosynthesis, chorismate => tryptophan (module M00023, complete in this genome):
(1) Chorismate => Anthranilate. Chorismate + Ammonia <=> Anthranilate + Pyruvate + H2O (R00985, EC 4.1.3.27). Catalysed by anthranilate synthase component I: trpE (OSC50_01530); anthranilate synthase component II: OSC50_01540. Alternatively: Chorismate + L-Glutamine <=> Anthranilate + Pyruvate + L-Glutamate (R00986, EC 4.1.3.27). Catalysed by anthranilate synthase component I: trpE; anthranilate synthase component II: OSC50_01540.
(2) Anthranilate <=> N-(5-Phospho-D-ribosyl)anthranilate. Reaction R01073.
(3) N-(5-Phospho-D-ribosyl)anthranilate <=> 1-(2-Carboxyphenylamino)-1-deoxy-D-ribulose 5-phosphate. Reaction R03509.
(4) 1-(2-Carboxyphenylamino)-1-deoxy-D-ribulose 5-phosphate <=> Indoleglycerol phosphate. 1-(2-Carboxyphenylamino)-1-deoxy-D-ribulose 5-phosphate <=> Indoleglycerol phosphate + CO2 + H2O (R03508, EC 4.1.1.48). Catalysed by indole-3-glycerol phosphate synthase: trpC (OSC50_01550).
(5) Indoleglycerol phosphate <=> L-Tryptophan. L-Serine + Indoleglycerol phosphate <=> L-Tryptophan + D-Glyceraldehyde 3-phosphate + H2O (R02722, EC 4.2.1.20). Catalysed by tryptophan synthase alpha chain: trpA (OSC50_24440).

Phenylalanine biosynthesis, chorismate => phenylpyruvate => phenylalanine (module M00024, complete in this genome):
(1) Chorismate <=> Prephenate (R01715, EC 5.4.99.5). Catalysed by chorismate mutase / prephenate dehydratase: pheA (OSC50_16445).
(2) Prephenate => Phenylpyruvate. Prephenate <=> Phenylpyruvate + H2O + CO2 (R01373, EC 4.2.1.51). Catalysed by chorismate mutase / prephenate dehydratase: pheA.
(3) Phenylpyruvate <=> L-Phenylalanine. Reaction R00694.

Further reactions:
  L-Arogenate => L-Phenylalanine. L-Arogenate <=> L-Phenylalanine + H2O + CO2 (R00691, EC 4.2.1.51). Catalysed by chorismate mutase / prephenate dehydratase: pheA.
  Indoleglycerol phosphate <=> Indole. Indoleglycerol phosphate <=> Indole + D-Glyceraldehyde 3-phosphate (R02340, EC 4.2.1.20). Catalysed by tryptophan synthase alpha chain: trpA.
  Indole => L-Tryptophan. L-Serine + Indole <=> L-Tryptophan + H2O (R00674, EC 4.2.1.20). Catalysed by tryptophan synthase alpha chain: trpA.
  L-Phenylalanine => L-Tyrosine. Tetrahydrobiopterin + L-Phenylalanine + Oxygen <=> Dihydrobiopterin + L-Tyrosine + H2O (R01795, EC 1.14.16.1). Catalysed by phenylalanine-4-hydroxylase: phhA (OSC50_06795).

Modules complete in this genome:
  Shikimate pathway, phosphoenolpyruvate + erythrose-4P => chorismate (M00022)
  Tryptophan biosynthesis, chorismate => tryptophan (M00023)
  Phenylalanine biosynthesis, chorismate => phenylpyruvate => phenylalanine (M00024)
